Glycolysis / Gluconeogenesis - Alcaligenes aquatilis
KEGG pathway aaqu00010
Organism: Alcaligenes aquatilis (Prokaryotes > Bacteria > Betaproteobacteria > Alcaligenes)
Projected from a reference pathway through KEGG orthologs, so not all of it need apply to this organism.
Only part of this genome's gene assignments is listed here.
Class: Metabolism > Carbohydrate metabolism

[Glycolysis, core module involving three-carbon compounds (module M00002, complete in this genome)]
(1) Glycerone phosphate <=> D-Glyceraldehyde 3-phosphate. D-Glyceraldehyde 3-phosphate <=> Glycerone phosphate (R01015, EC 5.3.1.1). Catalysed by triosephosphate isomerase (TIM): D3M96_14085.
(2) D-Glyceraldehyde 3-phosphate <=> 3-Phospho-D-glyceroyl phosphate. D-Glyceraldehyde 3-phosphate + Orthophosphate + NAD+ <=> 3-Phospho-D-glyceroyl phosphate + NADH + H+ (R01061, EC 1.2.1.12). Catalysed by glyceraldehyde 3-phosphate dehydrogenase (phosphorylating): gap (D3M96_04435).
(3) 3-Phospho-D-glyceroyl phosphate <=> 3-Phospho-D-glycerate. ATP + 3-Phospho-D-glycerate <=> ADP + 3-Phospho-D-glyceroyl phosphate (R01512, EC 2.7.2.3). Catalysed by phosphoglycerate kinase: D3M96_04440.
(4) 3-Phospho-D-glycerate <=> 2-Phospho-D-glycerate. 2-Phospho-D-glycerate <=> 3-Phospho-D-glycerate (R01518, EC 5.4.2.11). Catalysed by 2,3-bisphosphoglycerate-dependent phosphoglycerate mutase: D3M96_17555; 2,3-bisphosphoglycerate-dependent phosphoglycerate mutase: D3M96_05215.
(5) 2-Phospho-D-glycerate <=> Phosphoenolpyruvate. 2-Phospho-D-glycerate <=> Phosphoenolpyruvate + H2O (R00658, EC 4.2.1.11). Catalysed by enolase 1/2/3: D3M96_13520.
(6) Phosphoenolpyruvate => Pyruvate. ATP + Pyruvate <=> ADP + Phosphoenolpyruvate (R00200, EC 2.7.1.40). Catalysed by pyruvate kinase: pyk (D3M96_03655).

[Pyruvate oxidation, pyruvate => acetyl-CoA (module M00307, complete in this genome)]
(1) Pyruvate + Thiamin diphosphate => 2-(alpha-Hydroxyethyl)thiamine diphosphate. Pyruvate + Thiamin diphosphate <=> 2-(alpha-Hydroxyethyl)thiamine diphosphate + CO2 (R00014, EC 1.2.4.1). Catalysed by pyruvate dehydrogenase E1 component: aceE (D3M96_11150).
(2) 2-(alpha-Hydroxyethyl)thiamine diphosphate + Enzyme N6-(lipoyl)lysine <=> [Dihydrolipoyllysine-residue acetyltransferase] S-acetyldihydrolipoyllysine + Thiamin diphosphate (R03270, EC 1.2.4.1). Catalysed by pyruvate dehydrogenase E1 component: aceE.
(3) [Dihydrolipoyllysine-residue acetyltransferase] S-acetyldihydrolipoyllysine <=> Acetyl-CoA + Enzyme N6-(dihydrolipoyl)lysine. Acetyl-CoA + Enzyme N6-(dihydrolipoyl)lysine <=> CoA + [Dihydrolipoyllysine-residue acetyltransferase] S-acetyldihydrolipoyllysine (R02569, EC 2.3.1.12). Catalysed by pyruvate dehydrogenase E2 component (dihydrolipoyllysine-residue acetyltransferase): aceF (D3M96_11145).
* Alternative to steps 1-3: Pyruvate => Acetyl-CoA. Pyruvate + CoA + NAD+ <=> Acetyl-CoA + CO2 + NADH + H+ (R00209, EC 1.2.1.104). Catalysed by pyruvate dehydrogenase E1 component: aceE; dihydrolipoyl dehydrogenase: lpdA (D3M96_06510), lpdA (D3M96_11140), D3M96_11195; pyruvate dehydrogenase E2 component (dihydrolipoyllysine-residue acetyltransferase): aceF.
(4) Enzyme N6-(dihydrolipoyl)lysine <=> Enzyme N6-(lipoyl)lysine. Enzyme N6-(dihydrolipoyl)lysine + NAD+ <=> Enzyme N6-(lipoyl)lysine + NADH + H+ (R07618, EC 1.8.1.4). Catalysed by dihydrolipoyl dehydrogenase: lpdA, D3M96_11195.

[Glycolysis (Embden-Meyerhof pathway), glucose => pyruvate (module M00001, partly present)]
(1) alpha-D-Glucose => alpha-D-Glucose 6-phosphate. Reaction R01786 or R02189 or R09085.
(2) alpha-D-Glucose 6-phosphate <=> D-Fructose 6-phosphate (R13199, EC 5.3.1.9). Catalysed by glucose-6-phosphate isomerase: D3M96_18160.
(3) D-Fructose 6-phosphate => D-Fructose 1,6-bisphosphate. Reaction R00756 or R05805.
(4) D-Fructose 1,6-bisphosphate <=> Glycerone phosphate + D-Glyceraldehyde 3-phosphate (R01068, EC 4.1.2.13). Catalysed by fructose-bisphosphate aldolase, class II: D3M96_04470.
(5) Glycerone phosphate <=> D-Glyceraldehyde 3-phosphate. Reaction R01015 (D3M96_14085), as in step 1 of module M00002.
(6) D-Glyceraldehyde 3-phosphate <=> 3-Phospho-D-glyceroyl phosphate. Reaction R01061 (gap), as in step 2 of module M00002.
(7) 3-Phospho-D-glyceroyl phosphate <=> 3-Phospho-D-glycerate. Reaction R01512 (D3M96_04440), as in step 3 of module M00002.
(8) 3-Phospho-D-glycerate <=> 2-Phospho-D-glycerate. Reaction R01518 (D3M96_17555, D3M96_05215), as in step 4 of module M00002.
(9) 2-Phospho-D-glycerate <=> Phosphoenolpyruvate. Reaction R00658 (D3M96_13520), as in step 5 of module M00002.
(10) Phosphoenolpyruvate => Pyruvate. Reaction R00200 (pyk), as in step 6 of module M00002.

[Further reactions]
* D-Fructose 1,6-bisphosphate => D-Fructose 6-phosphate. D-Fructose 1,6-bisphosphate + H2O <=> D-Fructose 6-phosphate + Orthophosphate (R00762, EC 3.1.3.11). Catalysed by fructose-1,6-bisphosphatase I: D3M96_13305.
* alpha-D-Glucose 6-phosphate <=> beta-D-Glucose 6-phosphate (R02739, EC 5.3.1.9). Catalysed by glucose-6-phosphate isomerase: D3M96_18160.
* alpha-D-Glucose 6-phosphate <=> beta-D-Fructose 6-phosphate (R02740, EC 5.3.1.9). Catalysed by glucose-6-phosphate isomerase: D3M96_18160.
* Pyruvate <=> Phosphoenolpyruvate. ATP + Pyruvate + H2O <=> AMP + Phosphoenolpyruvate + Orthophosphate (R00199, EC 2.7.9.2). Catalysed by pyruvate, water dikinase: D3M96_11000.
* Acetyl-CoA => Acetate. ATP + Acetate + CoA <=> ADP + Acetyl-CoA + Orthophosphate (R00229, EC 6.2.1.13). Catalysed by acetate---CoA ligase (ADP-forming): D3M96_17085.
* Acetate => Acetyl-CoA. ATP + Acetate + CoA <=> AMP + Diphosphate + Acetyl-CoA (R00235, EC 6.2.1.1). Catalysed by acetyl-CoA synthetase: D3M96_05300, acs (D3M96_13590).
* Acetaldehyde <=> Acetate. Acetaldehyde + NAD+ + H2O <=> Acetate + NADH + H+ (R00710, EC 1.2.1.3). Catalysed by aldehyde dehydrogenase (NAD+): D3M96_04455.
* Acetaldehyde <=> Acetate. Acetaldehyde + NADP+ + H2O <=> Acetate + NADPH + H+ (R00711, EC 1.2.1.-). Catalysed by aldehyde dehydrogenase: D3M96_06365.
* Ethanol <=> Acetaldehyde. Ethanol + NAD+ <=> Acetaldehyde + NADH + H+ (R00754, EC 1.1.1.1). Catalysed by S-(hydroxymethyl)glutathione dehydrogenase / alcohol dehydrogenase: D3M96_18890; alcohol dehydrogenase: D3M96_06370.
* D-Glucose 1-phosphate <=> alpha-D-Glucose 6-phosphate (R00959, EC 5.4.2.2). Catalysed by phosphomannomutase / phosphoglucomutase: D3M96_03760.

[Modules complete in this genome]
* Glycolysis, core module involving three-carbon compounds (M00002)
* Pyruvate oxidation, pyruvate => acetyl-CoA (M00307)
